# Carbohydrate metabolism > gluconeogenesis > cytosolic fructose-1,6-bisphosphatase

Organism: Lotus japonicus
Source: MapMan bin assignment (MapMan store resource 543)

Genes assigned to this bin (3):
- lotjagi2g1v0132900
- lotjagi6g1v0356500
- lotjagi5g1v0291200

Identifier: 3.10.3
Parent bin: Carbohydrate metabolism > gluconeogenesis
